A KEGG organism pathway
Organism: Mycolicibacterium gadium (Prokaryotes > Bacteria > Actinomycetota > Mycolicibacterium)
The steps and any description are KEGG's general ones. This genome's genes are matched to them by orthology.

[Reaction sequence 1]
Step 1: Sulfate <=> Adenylyl sulfate. ATP + Sulfate <=> Diphosphate + Adenylyl sulfate (R00529, EC 2.7.7.4). Catalysed by bifunctional enzyme CysN/CysC: cysNC (MGAD_54980); sulfate adenylyltransferase subunit 2: cysD (MGAD_54970).
Step 2: Adenylyl sulfate => 3'-Phosphoadenylyl sulfate. ATP + Adenylyl sulfate <=> ADP + 3'-Phosphoadenylyl sulfate (R00509, EC 2.7.1.25). Catalysed by bifunctional enzyme CysN/CysC: cysNC.
Step 3: 3'-Phosphoadenylyl sulfate => Sulfite. Thioredoxin + 3'-Phosphoadenylyl sulfate <=> Thioredoxin disulfide + Sulfite + Adenosine 3',5'-bisphosphate (R02021, EC 1.8.4.8). Catalysed by phosphoadenosine phosphosulfate reductase: cysH (MGAD_01460).
Step 4: Sulfite <=> Hydrogen sulfide. Hydrogen sulfide + 3 NADP+ + 3 H2O <=> Sulfite + 3 NADPH + 3 H+ (R00858, EC 1.8.1.2). Catalysed by sulfite reductase (NADPH) flavoprotein alpha-component: MGAD_10830, MGAD_17830. Alternatively: Hydrogen sulfide + 6 Oxidized ferredoxin + 3 H2O <=> Sulfite + 6 Reduced ferredoxin + 6 H+ (R00859, EC 1.8.7.1). Catalysed by sulfite reductase (ferredoxin): MGAD_01470.

[Further reactions]
  O-Acetyl-L-serine + Hydrogen sulfide => L-Cysteine. O-Acetyl-L-serine + Hydrogen sulfide <=> L-Cysteine + Acetate (R00897, EC 2.5.1.47). Catalysed by cysteine synthase: MGAD_38810.
  3'-Phosphoadenylyl sulfate => Adenylyl sulfate. 3'-Phosphoadenylyl sulfate + H2O <=> Adenylyl sulfate + Orthophosphate (R00508, EC 3.1.3.7). Catalysed by 3'(2'), 5'-bisphosphate nucleotidase: MGAD_10710, MGAD_54990; bifunctional oligoribonuclease and PAP phosphatase NrnA: MGAD_16120.
  O-Succinyl-L-homoserine + Hydrogen sulfide => Succinate + L-Homocysteine. O-Succinyl-L-homoserine + Hydrogen sulfide <=> L-Homocysteine + Succinate (R01288, EC 2.5.1.48, 2.5.1.-). Catalysed by cystathionine gamma-synthase: MGAD_29880; O-succinylhomoserine sulfhydrylase: metZ (MGAD_47900).
  Hydrogen sulfide => Polysulfide. n Hydrogen sulfide + n Quinone <=> Polysulfide + n Hydroquinone (R10152, EC 1.8.5.4). Catalysed by sulfide:quinone oxidoreductase: sqr (MGAD_51810), MGAD_58500.
  Methanethiol => Dimethyl sulfide. S-Adenosyl-L-methionine + Methanethiol <=> S-Adenosyl-L-homocysteine + Dimethyl sulfide (R11546, EC 2.1.1.334). Catalysed by methanethiol S-methyltransferase: MGAD_29030.
  Thiosulfate => Sulfite. Thiosulfate + Cyanide ion <=> Sulfite + Thiocyanate (R01931, EC 2.8.1.1). Catalysed by thiosulfate/3-mercaptopyruvate sulfurtransferase: sseA (MGAD_25430), MGAD_35620, MGAD_37810.
  L-Homoserine => O-Succinyl-L-homoserine. Succinyl-CoA + L-Homoserine <=> CoA + O-Succinyl-L-homoserine (R01777, EC 2.3.1.46). Catalysed by homoserine O-acetyltransferase/O-succinyltransferase: metX (MGAD_26170).
  Alkanesulfonate => Sulfite. Alkanesulfonate + Reduced FMN + Oxygen <=> Aldehyde + FMN + Sulfite + H2O (R07210, EC 1.14.14.5). Catalysed by FMN reductase: MGAD_56310; alkanesulfonate monooxygenase: MGAD_10000.
  Methanesulfonic acid => Sulfite. Methanesulfonic acid + Reduced FMN + Oxygen <=> FMN + Sulfite + H2O + Formaldehyde (R10206, EC 1.14.14.34, 1.14.14.5). Catalysed by FMN reductase: MGAD_56310; alkanesulfonate monooxygenase: MGAD_10000.

[Other genes on the map]
  MGAD_01370: sulfate ABC transporter substrate-binding protein [K23163]
  cysT (MGAD_01380): sulfate ABC transporter permease subunit CysT [K02046]
  cysW (MGAD_01390): sulfate ABC transporter permease subunit CysW [K02047]
  cysA (MGAD_01400): sulfate/thiosulfate import ATP-binding protein CysA [K02045; EC 7.3.2.3]
  MGAD_10010: ABC transporter substrate-binding protein [K15553]
  MGAD_10030: ABC transporter permease [K15554]
  ssuB (MGAD_10020): aliphatic sulfonates import ATP-binding protein SsuB [K15555; EC 7.6.2.14]

Name of this pathway: Sulfur metabolism - Mycolicibacterium gadium
KEGG pathway mgad00920
Class: Metabolism > Energy metabolism

[Modules complete in this genome]
  Assimilatory sulfate reduction, sulfate => H2S (M00176)
